Pde8a
Organism: Rattus norvegicus (translated from human by orthology)
Identifier: Q76KC6

Regulation collected from pathway and interaction resources:
- Prkaca acts on Pde8a [PhosphoSite; PMID 22673573]
- A0A0G2JSI8 regulates transcription of Pde8a [HTRIdb; PMID 20610535]